DTDP-L-rhamnose biosynthesis in Hymenobacter fodinae

Class: Carbohydrate biosynthesis. Proteins placed by automatic annotation (unreviewed entries).

Member: dTDP-4-dehydrorhamnose 3,5-epimerase (EC 5.1.3.13). Genes: rfbC (EU556_02900, A0A4Z0PB35)
  dTDP-4-dehydro-6-deoxy-alpha-D-glucose = dTDP-4-dehydro-beta-L-rhamnose [RHEA:16969]
Member: dTDP-4-dehydrorhamnose reductase (EC 1.1.1.133). Genes: rfbD (EU556_08640, A0A4Z0P727), EU556_04895 (A0A4Z0PC08)
  dTDP-beta-L-rhamnose + NADP(+) = dTDP-4-dehydro-beta-L-rhamnose + NADPH + H(+) [RHEA:21796]
